Type X secretion system in Azotobacter vinelandii DJ ATCC BAA-1303

Genome GCF_000021045.1 (Gammaproteobacteria); 1 of 6 orthologous groups present.

- ChiW, Type X secretion system holin-like component ChiW (COG6077): AVIN_RS17115 (WP_012702274.1, 110 aa)
Not found in this genome: ChiX (COG6078), ChiY (COG6079), ChiZ (COG6080), LydA (COG6081), ZliS (COG3926)
